EMBL GEMs Simkania negevensis Z, a genome-scale metabolic model of Simkania negevensis Z: subsystems with one or two reactions
The model file names no subsystems; reactions are grouped by the subsystem or pathway that their identifiers have in BiGG, VMH, KEGG or MetaCyc, so a group may be only a fragment of its pathway.

1. 2 succinyl 6 hydroxy 2 4 cyclohexadiene 1 carboxylate synthase, EC 2.2.1.9, 2.5.1.64, 4.1.1.71
   2-Oxoglutarate + H+ + Isochorismate → 2-Succinyl-6-hydroxy-2,4-cyclohexadiene-1-carboxylate + CO2 + Pyruvate  (cytosol)
   Genes: WP_079891553.1
Subsystem: Ubiquinone and other terpenoid-quinone biosynthesis

1. 3  nucleotidase  3  AMP, EC 3.1.3.6
   H2O + 3'-AMP → Adenosine + Phosphate  (cytosol)
2. Deoxycytidine kinase, EC 2.7.1.145, 2.7.1.213, 2.7.1.74
   ATP + Deoxycytidine → ADP + DCMP + H+  (cytosol)
Subsystem: Nucleotides and nucleic acids

1. 4 carboxy 2 hydroxymuconate 6 semialdehyde dehydrogenase, EC 1.2.1.60
   H2O + NAD+ + 2-Hydroxy-5-carboxymethylmuconate-Semialdehyde → 2 H+ + NADH + 5-Carboxymethyl-2-hydroxymuconate  (cytosol)
Subsystem: Tyrosine metabolism

1. Acetate kinase, EC 2.7.2.15
   Acetate + ATP ⇌ Acetyl phosphate + ADP  (cytosol)
   Genes: WP_013944036.1
2. Phosphotransacetylase, EC 2.3.1.8
   Acetyl-CoA + Phosphate ⇌ Acetyl phosphate + CoA  (cytosol)
   Genes: WP_013943201.1 or WP_013944035.1
Subsystem: Pyruvate metabolism

1. Acetolactate decarboxylase, EC 4.1.1.5
   (S)-2-Acetolactate + H+ → CO2 + R Acetoin  (cytosol)
   Genes: WP_013943699.1
Subsystem: Carbohydrate Metabolism

1. ACP1 FMN, EC 3.1.3.2
   FMN + H2O → Phosphate + Riboflavin  (cytosol)
   Genes: WP_013942943.1
Subsystem: Riboflavin metabolism

1. Acetoin dehydrogenase
   CoA + NAD+ + R Acetoin → Acetaldehyde + Acetyl-CoA + H+ + NADH  (cytosol)
Subsystem: Alternate Carbon, Butanediol Metabolism

1. Adenylate kinase (d form)
   DAMP + DATP ⇌ 2 DADP  (cytosol)
   Genes: WP_013942975.1
Subsystem: Nucleotides

1. Phosphoribosylaminoimidazole carboxylase, EC 4.1.1.21
   5-amino-1-(5-phospho-D-ribosyl)imidazole + CO2 ⇌ 5-amino-1-(5-phospho-D-ribosyl)imidazole-4-carboxylate + H+  (cytosol)
Subsystem: IMP Biosynthesis

1. Pyruvate dehydrogenase (dihydrolipoamide dehydrogenase) reversible, EC 1.8.1.4
   NAD+ + Dihydrolipoamide → H+ + NADH + Lipoamide  (cytosol)
   Genes: WP_013942543.1
2. Oxoglutarate dehydrogenase (lipoamide), EC 1.2.4.2
   2-Oxoglutarate + H+ + Lipoamide ⇌ CO2 + S Succinyldihydrolipoamide  (cytosol)
Subsystem: TCA cycle

1. Anthranilate synthase 2, EC 4.1.3.27
   Chorismate + Ammonium → Anthranilate + H+ + H2O + Pyruvate  (cytosol)
   Genes: WP_013943360.1 and WP_013943361.1
Subsystem: Phenylalanine, tyrosine and tryptophan biosynthesis

1. Betaine-aldehyde dehydrogenase, EC 1.2.1.8
   Betaine aldehyde + H2O + NADP+ → Glycine betaine + 2 H+ + NADPH  (cytosol)
Subsystem: Alternate Carbon and Nitrogen source, Amines and Polyamines Metabolism

1. Benzoylsuccinyl-CoA thiolase
   CoA + 4 H+ + O-Succinylbenzoyl-CoA ⇌ Succinyl-CoA + Benzoyl-CoA  (cytosol)
2. Succinyl:benzoate CoA transferase
   4 H+ + Succinyl-CoA + Benzoate ⇌ Succinate + Benzoyl-CoA  (cytosol)
Subsystem: Aromatic Compound degradation

1. Fatty acid biosynthesis (n-C10:0)
   Acetoacetyl-ACP + 11 H+ + 3 Malonyl-[acyl-carrier protein] + 8 NADPH → 3 Acyl carrier protein + 3 CO2 + Decanoyl-ACP (n-C10:0ACP) + 4 H2O + 8 NADP+  (cytosol)
Subsystem: Fatty acid synthesis

1. Choline dehydrogenase, EC 1.1.1.1
   Choline + NAD+ → Betaine aldehyde + H+ + NADH  (cytosol)
   Genes: WP_013944116.1
Subsystem: Other Amino Acid Metabolism

1. Menauinol oxidase  72 protons
   4 H+ [cytosol] + 0.5 O2 [cytosol] + Menaquinol 7 [cytosol] → H2O [cytosol] + 4 H+ [extracellular space] + Menaquinone 7 [cytosol]
2. NADH dehydrogenase  Menaquinone 7  no proton
   H+ + NADH + Menaquinone 7 → NAD+ + Menaquinol 7  (cytosol)
   Genes: WP_013943019.1
Subsystem: Membrane bioenergetics

1. Dihydrodipicolinate reductase (NADH) reversible, EC 1.3.1.26
   2,3-Dihydrodipicolinate + H+ + NADH ⇌ NAD+ + 2,3,4,5-Tetrahydrodipicolinate  (cytosol)
   Genes: WP_013943378.1
Subsystem: Lysine biosynthesis

1. Quinon:iron(III) oxidoreductase
   2 Fe3+ [extracellular space] + Ubiquinol [cytosol] → 2 Fe2+ [extracellular space] + 2 H+ [extracellular space] + Ubiquinone [cytosol]
Subsystem: Energy Metabolism

1. Glycerol-3-phosphate dehydrogenase (FAD), EC 1.1.99.5
   FAD + Glycerol 3-phosphate → Dihydroxyacetone phosphate + FADH2  (cytosol)
   Genes: WP_013943700.1
Subsystem: Central Metabolism

1. Galactose 1 phosphate uridylyltransferase, EC 2.7.7.64
   Alpha-D-Galactose 1-phosphate + H+ + UTP ⇌ Diphosphate + UDPgalactose  (cytosol)
Subsystem: Galactose metabolism

1. Glycine-cleavage complex, EC 1.4.4.2
   Glycine + H+ + Lipoylprotein → CO2 + S Aminomethyldihydrolipoylprotein  (cytosol)
Subsystem: Glycine, serine and threonine metabolism

1. Glycine cleavage complex, EC 2.1.2.10
   5,6,7,8-Tetrahydrofolate + S Aminomethyldihydrolipoylprotein → 5,10-Methylenetetrahydrofolate + Ammonium + Dihydrolipolprotein  (cytosol)
Subsystem: One carbon pool by folate

1. Glutamine synthetase, EC 6.3.1.2
   ATP + L-Glutamate + Ammonium → ADP + L-Glutamine + H+ + Phosphate  (cytosol)
2. Glutamate dehydrogenase  NAD, EC 1.4.1.4
   L-Glutamate + H2O + NAD+ → 2-Oxoglutarate + H+ + NADH + Ammonium  (cytosol)
   Genes: WP_013942881.1
Subsystem: Glutamate metabolism

1. 4-aminobutyrate/glutamate antiport
   4-Aminobutanoate [cytosol] + L-Glutamate [extracellular space] ⇌ L-Glutamate [cytosol] + 4-Aminobutanoate [extracellular space]
   Genes: WP_013943325.1
Subsystem: Putative Transporters

1. HCO3 equilibration reaction, EC 4.2.1.1
   CO2 + H2O ⇌ H+ + Bicarbonate  (cytosol)
   Genes: WP_013943967.1 (can also be spontaneous)
Subsystem: Butanoate metabolism

1. Isocitrate dehydrogenase (NAD), EC 1.1.1.41
   Isocitrate + NAD+ ⇌ 2-Oxoglutarate + CO2 + NADH  (cytosol)
   Genes: WP_013942716.1
Subsystem: Citrate cycle (TCA cycle)

1. Mannose 1 phosphate guanylyltransferase, EC 2.7.7.13
   GTP + H+ + D-Mannose 1-phosphate → GDP-D-mannose + Diphosphate  (cytosol)
   Genes: WP_013944018.1
Subsystem: Fructose and mannose metabolism

1. L methionine S oxide reductase  trdrd, EC 1.8.4.13, 1.8.4.14
   Reduced thioredoxin + L Methionine S oxide → H2O + L-Methionine + Oxidized thioredoxin  (cytosol)
   Genes: WP_079891559.1
2. L methionine S oxide reductase  H2O2
   Hydrogen peroxide + L-Methionine → H2O + L Methionine S oxide  (cytosol)
   Genes: WP_079891559.1
Subsystem: Amino acids and related molecules

1. Myo Inositol 1 phosphate synthase, EC 5.5.1.4
   D-Glucose 6-phosphate → 1D-myo-Inositol 1-phosphate  (cytosol)
Subsystem: Inositol phosphate metabolism

1. Nicotinate-mononucleotide adenylyltransferase, EC 6.3.5.1
   ATP + Deamino-NAD+ + L-Glutamine + H2O → AMP + L-Glutamate + H+ + NAD+ + Diphosphate  (cytosol)
   Genes: WP_013942742.1
2. Nicotinamide ribonucleotide phosphohydrolase, EC 3.1.3.5
   H2O + NMN → Phosphate + N Ribosylnicotinamide C11H15N2O5  (cytosol)
Subsystem: NAD Metabolism

1. NAPRTase, EC 2.4.2.11
   H+ + Nicotinate + 5-Phospho-alpha-D-ribose 1-diphosphate → Nicotinate D-ribonucleotide + Diphosphate  (cytosol)
   Genes: WP_013943929.1
Subsystem: Nicotinate and nicotinamide metabolism

1. Ammomnium proton dissociation
   H+ + Ammonia ⇌ Ammonium  (cytosol)
   Genes: none (spontaneous)
Subsystem: Other

1. Nucleoside-triphosphatase (ATP), EC 3.6.4.9
   ATP + H2O → ADP + H+ + Phosphate  (cytosol)
   Genes: WP_013942873.1 or WP_013942877.1 or WP_013944590.1 or WP_041419229.1
2. ATP maintenance requirement, EC 3.6.1.15, 3.6.1.3, 3.6.1.5
   ATP + H2O → ADP + H+ + Phosphate  (cytosol)
   Genes: none (spontaneous)
Subsystem: Biomass and maintenance functions

1. NTRARz
   Nitrate + Reduced thioredoxin → H2O + Nitrite + Oxidized thioredoxin  (cytosol)
   Genes: WP_013944599.1
Subsystem: Nitrite metabolism

1. Nitrite Reductase (Menaquinole-8, periplasm)
   3 Menaquinol 8 [cytosol] + 2 H+ [periplasm] + Nitrite [periplasm] → 3 Menaquinone 8 [cytosol] + 2 H2O [periplasm] + Ammonium [periplasm]
Subsystem: Nitrogen metabolism

1. Pyruvate dehydrogenase (lipoamide), EC 1.2.4.1
   H+ + Pyruvate + Lipoamide → CO2 + S-Acetyldihydrolipoamide  (cytosol)
   Genes: WP_041419237.1
2. Pyruvate dehydrogenase (dihydrolipoamide) reversible, EC 2.3.1.12
   CoA + S-Acetyldihydrolipoamide ⇌ Acetyl-CoA + Dihydrolipoamide  (cytosol)
Subsystem: Gluconeogenesis

1. B phosphoglucomutase, EC 5.4.2.6
   Beta D glucose 6 phosphate ⇌ Beta D Glucose 1 phosphate  (cytosol)
   Genes: WP_013944234.1
Subsystem: Carbohydrates and related molecules

1. Protoporphyrinogen oxidase (anaerobic, FAD)
   3 FAD + Protoporphyrinogen IX → 3 FADH2 + Protoporphyrin  (cytosol)
   Genes: WP_013942767.1
Subsystem: Vitamins and Cofactor Biosynthesis

1. Phosphoribosylpyrophosphate synthetase, EC 2.7.6.1
   ATP + Alpha-D-Ribose 5-phosphate ⇌ AMP + H+ + 5-Phospho-alpha-D-ribose 1-diphosphate  (cytosol)
   Genes: WP_013944154.1
Subsystem: Histidine metabolism

1. RBK Dr, EC 2.7.1.16, 2.7.1.47
   ATP + D-Ribulose → ADP + H+ + D-Ribulose 5-phosphate  (cytosol)
Subsystem: Pentose and glucuronate interconversions

1. Serine-glyoxilate aminotransferase, EC 2.6.1.45
   Glyoxylate + L-Serine ⇌ Glycine + Hydroxypyruvate  (cytosol)
Subsystem: Glyoxylate and dicarboxylate metabolism

1. Succinyl-coA reductase (NADPH), EC 1.2.1.76
   H+ + NADPH + Succinyl-CoA ⇌ CoA + NADP+ + Succinic semialdehyde  (cytosol)
   Genes: WP_013944253.1
Subsystem: Oxidoreduction of electron transfer metabolites

1. Sulfite reductase  NADPH2, EC 1.8.1.2
   4 H+ + 3 NADPH + Sulfite → 3 H2O + Hydrogen sulfide + 3 NADP+  (cytosol)
   Genes: WP_013944540.1
Subsystem: Phosphate and sulfur

1. DTDP-4-dehydrorhamnose reductase, EC 1.1.1.133
   DTDP-L-rhamnose + NADP+ ⇌ DTDP-4-dehydro-6-deoxy-L-mannose + H+ + NADPH  (cytosol)
   Genes: WP_013942602.1
Subsystem: Lipopolysaccharide biosynthesis

1. Hydrogen peroxide reductase (thioredoxin), EC 1.11.1.16
   Hydrogen peroxide + Reduced thioredoxin → 2 H2O + Oxidized thioredoxin  (cytosol)
   Genes: WP_013944514.1 and WP_053225328.1
Subsystem: Cofactor and Prosthetic Group Metabolism

1. L-allo-Threonine Aldolase, EC 4.1.2.5
   L-Allo-threonine → Acetaldehyde + Glycine  (cytosol)
   Genes: WP_013944370.1
2. Threonine aldolase, EC 4.1.2.5
   L-Threonine → Acetaldehyde + Glycine  (cytosol)
   Genes: WP_013944370.1
Subsystem: Glycine, serine, alanine, and threonine metabolism

1. L-threonine transport via ABC system
   ATP [cytosol] + H2O [cytosol] + L-Threonine [extracellular space] → ADP [cytosol] + H+ [cytosol] + Phosphate [cytosol] + L-Threonine [cytosol]
Subsystem: ATP-driven transport

1. Tryptophan transaminase, EC 2.6.1.27
   2-Oxoglutarate + L-Tryptophan ⇌ L-Glutamate + Indolepyruvate  (cytosol)
   Genes: WP_013942429.1
Subsystem: Tryptophan metabolism